Organism: Candidatus Liberibacter solanacearum. Proteins placed by automatic annotation (unreviewed entries).

Sub-pathway: XMP from IMP
Step 1 of 1: IMP dehydrogenase (EC 1.1.1.205). Genes: guaB (DJ66_1197, A0A095BEE3)
  IMP + NAD(+) + H2O = XMP + NADH + H(+) [RHEA:11708]

Pathway: XMP biosynthesis via de novo pathway (purine metabolism) in Candidatus Liberibacter solanacearum.
